Organism: Arabidopsis thaliana
Source: PlantRegMap
Method: promoter scan with the factor's binding motif, no further support

Genes with the motif in their promoter (249):
LTO1 AT1G17990 MFP2 AT3G11825 EXT6 AT1G80530 AT1G26680 AT5G45180 ADR1-L3 AT2G27660 AT5G38500 AT3G27831 ATDAD1 ST2B AT3G53400 AT1G69170 AT4G30260 HSI2 AT3G12460 AT1G08005 AT5G65130 eIF4E3 RABA4a AT1G01660 CYP86C4
AT3G46470 AT1G68500 GATA15 AT2G24250 AT4G11190 AT1G20970 AT2G04395 AT5G49860 AT3G03420 AT4G09520 AT1G06030 AT3G50651 AT2G29800 GPX6 GCN2 CYP81D11 AT3G13223 AT2G29770 AT4G11990 AT2G29780 AT3G16280 TCH2 AT3G52040 AT5G39970 HCF152
AT5G64552 ZIP7 PP5.2 AT2G36780 AT1G09660 GGH3 AT3G28370 AT2G18520 AT3G14380 AT5G04020 BSK10 AT5G01542 AT5G03100 AT1G18335 AT4G29640 AT3G56670 SETH1 MUR3 PDV2 AT2G46550 AIG2L KCO1 AT2G10260 EBF1 AT1G60095
LACS7 CYP72A15 AT3G13224 AT5G38005 AT1G65250 AT4G21240 AT5G07870 AT4G15955 AT3G10510 ARI11 RDR1 MNS2 AT2G03030 UGT88A1 CYP72A13 SPY RAD9 AT3G24230 AT1G19650 AT4G04223 AT2G31690 AT2G34355 AT2G21040 SPA1 GSTU7
AT4G26310 AT5G03400 RPN13 AT1G15830 AT5G54540 AT2G29810 AT5G64550 AT3G29230 AT1G32172 GIP1 AT2G41600 AT1G32220 AT1G25375 CCoAOMT1 AT5G63290 AT4G23530 AT4G05497 AT5G39770 SEN1 AT1G78410 AT2G32905 ERF10 AT2G41610 AT1G10150 AT2G26882
NP3 AT2G28270 AT5G66910 ARGOS AT3G12430 AT1G58310 U60.1F AT3G63020 SKIP5 UMAMIT3 SAD2 AT5G17000 AT5G35735 AT3G12130 RPB5E AT5G47590 AT1G67875 AT5G57567 AT3G61750 CLE3 AT5G17100 ABO6 TAS1A GUN4 AT1G67250
PFI AT5G16980 AtS40-3 AT4G04221 AT4G11350 AT4G24530 AT1G71180 AT4G10500 GSTU19 AT1G68526 AT5G07860 AT3G62860 EDR2 AT1G67855 CRR3 AT3G53390 AT1G03140 GATA10 AT5G35690 AT1G06010 ARD3 AT3G55140 hemb2 AT1G10310 AT1G73560
AT5G25930 AT5G53600 HAI1 LHCB6 AT3G42160 AT1G03150 CYP705A5 AT5G24460 MYB117 OPT2 AT3G05080 AT2G02610 AT5G64180 AT1G26090 AT2G35840 SIZ1 AT2G15320 BZIP53 AT1G26799 AT4G35980 NRP2 RLK AT5G38520 NDT2 AT3G49650
AT5G37980 AT3G49970 AT5G64170 AT2G22610 AT5G65260 AT5G03350 SSI2 NIMIN1 CYP71B3 AT2G21030 AT5G05060 AT5G44410 AT1G08670 MRPL11 AT4G28815 RTM2 MED8 AT1G73570 AT1G56145 GSTU21 GLR1.3 MAPKKK14 AT1G36675 WRKY54 WR3
AT1G61970 NAC004 AT3G50850 HISN5B AT2G03300 AT3G59926 AT2G38510 UVH3 AT2G29260 AT1G74140 AT3G53402 AT1G72550 AT5G67200 AT2G06500 AT2G18190 AT5G49140 AT5G17073 AT4G36790 AT3G62422 AT5G06590 VTC5 AT5G42955 AT5G64500 PYL7

Regulon: TGA7 targets
Transcription factor gene: AT1G77920
Family: bZIP
Product: bZIP transcription factor family protein
